Organism: Corchorus capsularis

Inferred computationally, by protein orthology, from the curated rice pathway; names of forms and residue numbers follow that pathway's proteins.

Steps:

Reaction 1: 4-coumaroyl-CoA+coumaroyl-CoA+malonyl-CoA->bis-noryangonin+coenzyme A+CO2
4-coumaroyl-CoA + coumaroyl-CoA + Mal-CoA -> bis-noryangonin + CO2 + CoA-SH
Location: cytosol
Enzyme or catalyst: CCACVL1_10094, acyltransferase activity, transferring groups other than amino-acyl groups (EC 2.3.1)
Where:
  Mal-CoA = malonyl-CoA(5-)
  CoA-SH = coenzyme A(4-)

Genes (1): CCACVL1_10094

Name of the pathway: Resveratrol biosynthesis
Plant Reactome R-CCP-1119630; GO: stilbene biosynthetic process (GO:0009811)

Part of: Secondary metabolism